Enterobactin biosynthesis in Chitiniphilus eburneus

Class: Siderophore biosynthesis. Proteins placed by automatic annotation (unreviewed entries).

Member. Genes: FAZ21_17780 (A0A4U0PE40)
  apo-[peptidyl-carrier protein] + CoA = holo-[peptidyl-carrier protein] + adenosine 3',5'-bisphosphate + H(+) [RHEA:46228]
  apo-[aryl-carrier protein] + CoA = holo-[aryl-carrier protein] + adenosine 3',5'-bisphosphate + H(+) [RHEA:48404]
